Organism: Prauserella shujinwangii. Proteins placed by automatic annotation (unreviewed entries).

Member: glycerol-3-phosphate dehydrogenase [NAD(P)(+)] (EC 1.1.1.94); glycerol-3-phosphate dehydrogenase (NAD(+)) (EC 1.1.1.8). Genes: gpsA (B0I33_104125, A0A2T0LWG6)
  sn-glycerol 3-phosphate + NAD(+) = dihydroxyacetone phosphate + NADH + H(+) [RHEA:11092]
  sn-glycerol 3-phosphate + NADP(+) = dihydroxyacetone phosphate + NADPH + H(+) [RHEA:11096]

Pathway: glycerophospholipid metabolism (membrane lipid metabolism) in Prauserella shujinwangii.
